# Cell division > cell cycle organisation > metaphase to anaphase transition > Anaphase-Promoting Complex/Cyclosome (APC/C)-dependent ubiquitination > APC/C E3 ubiquitin protein ligase complex > arc lamp subcomplex > component APC6

Organism: Cucumis sativus
Source: MapMan bin assignment (MapMan store resource 536)

Genes assigned to this bin (1):
- csav3_4g030530

Identifier: 13.2.4.1.1.2.2
Parent bin: Cell division > cell cycle organisation > metaphase to anaphase transition > Anaphase-Promoting Complex/Cyclosome (APC/C)-dependent ubiquitination > APC/C E3 ubiquitin protein ligase complex > arc lamp subcomplex
